AMP biosynthesis via de novo pathway in Paraburkholderia graminis C4D1M

Class: Purine metabolism. Proteins placed by automatic annotation (unreviewed entries).

Sub-pathway: AMP from IMP
Step 1 of 2: adenylosuccinate synthase (EC 6.3.4.4). Genes: purA (BgramDRAFT_4751, B1G5W4)
  IMP + L-aspartate + GTP = N(6)-(1,2-dicarboxyethyl)-AMP + GDP + phosphate + 2 H(+) [RHEA:15753]
Step 2 of 2: adenylosuccinate lyase (EC 4.3.2.2). Genes: BgramDRAFT_5346 (B1G7C7)
  N(6)-(1,2-dicarboxyethyl)-AMP = fumarate + AMP [RHEA:16853]
  (2S)-2-[5-amino-1-(5-phospho-beta-D-ribosyl)imidazole-4-carboxamido]succinate = 5-amino-1-(5-phospho-beta-D-ribosyl)imidazole-4-carboxamide + fumarate [RHEA:23920]
